Organism: Mus musculus (translated from human by orthology)
Evidence: text mining, prediction, high-throughput screens or automatic expansion of pathway diagrams; not curated as such by hand

Text-mined or predicted regulation:
1. Transcription factors without a cited paper, each regulates transcription of [this gene product]: Egr1, Foxa1, Hnf4a [PAZAR, DoRothEA confidence D]

Target: Tmem176a
Identifier: Q9DCS1
Protein name: Transmembrane protein 176A